Isopentenyl diphosphate biosynthesis via mevalonate pathway in Caenorhabditis brenneri

Class: Isoprenoid biosynthesis. Proteins placed by automatic annotation (unreviewed entries).

Other members. Genes: Cbn-mvk-1 (CAEBREN_04932, G0N7J4)
